Organism: Triticum turgidum
Source: MapMan bin assignment (PLAZA 5.0)

Genes assigned to this bin (4):
TRITD3Av1G103770, TRITD3Bv1G098740, TRITD7Av1G221020, TRITD7Bv1G170020

MapMan bin: Lipid metabolism > fatty acid biosynthesis > citrate shuttle > ATP-dependent citrate lyase heterodimer > beta chain
Identifier: 5.1.1.2.2
Parent bin: Lipid metabolism > fatty acid biosynthesis > citrate shuttle > ATP-dependent citrate lyase heterodimer
